Organism: Zea mays B73
Source: MaizeGDB_E2P2_B73 E2P2 pathway table (computationally predicted pathway/genome database)

Steps:
1. octanoate + ATP + coenzyme A => octanoyl-CoA + AMP + diphosphate (EC 6.2.1.3)
   enzyme: long-chain-fatty-acid--CoA ligase, encoded by Zm00001eb083110, Zm00001eb093590, Zm00001eb119050, Zm00001eb152410, Zm00001eb153400, Zm00001eb156650, Zm00001eb156790, Zm00001eb158030, Zm00001eb195860, Zm00001eb196590, Zm00001eb200870, Zm00001eb201940, Zm00001eb376490, Zm00001eb393760, Zm00001eb404990, Zm00001eb407800, Zm00001eb417150, Zm00001eb434030
2. octanoyl-CoA + dioxygen => (2E)-oct-2-enoyl-CoA + hydrogen peroxide (EC 1.3.3.6)
   enzyme: acyl-CoA oxidase, encoded by Zm00001eb016980, Zm00001eb083480, Zm00001eb123620, Zm00001eb148110, Zm00001eb167230, Zm00001eb200160, Zm00001eb259720, Zm00001eb282120, Zm00001eb334170, Zm00001eb376020, Zm00001eb379490
3. (2E)-oct-2-enoyl-CoA + H2O => (R)-3-hydroxyoctanoyl-CoA (EC 4.2.1.119)
   enzyme: enoyl-CoA hydratase 2, encoded by Zm00001eb088630, Zm00001eb104070, Zm00001eb211510, Zm00001eb321160, Zm00001eb373290
4. (R)-3-hydroxyoctanoyl-CoA + NAD+ => 3-oxooctanoyl-CoA + NADH + H+ (EC 1.1.1)
   no enzyme is linked to this step in the database
5. 4-coumarate + coenzyme A + ATP => (E)-4-coumaroyl-CoA + AMP + diphosphate (EC 6.2.1.12)
   enzyme: 4-coumarate--CoA ligase, encoded by Zm00001eb002380, Zm00001eb004210, Zm00001eb040790, Zm00001eb178360, Zm00001eb187910, Zm00001eb233720, Zm00001eb298620, Zm00001eb389420
6. (E)-4-coumaroyl-CoA + 3-oxooctanoyl-CoA + H2O => 4-coumaroylhexanoylmethane + 2 coenzyme A + CO2 (EC 2.3.1.-)
   no enzyme is linked to this step in the database

Genes (42): Zm00001eb083110, Zm00001eb093590, Zm00001eb119050, Zm00001eb152410, Zm00001eb153400, Zm00001eb156650, Zm00001eb156790, Zm00001eb158030, Zm00001eb195860, Zm00001eb196590, Zm00001eb200870, Zm00001eb201940, Zm00001eb376490, Zm00001eb393760, Zm00001eb404990, Zm00001eb407800, Zm00001eb417150, Zm00001eb434030, Zm00001eb016980, Zm00001eb083480, Zm00001eb123620, Zm00001eb148110, Zm00001eb167230, Zm00001eb200160, Zm00001eb259720, Zm00001eb282120, Zm00001eb334170, Zm00001eb376020, Zm00001eb379490, Zm00001eb088630, Zm00001eb104070, Zm00001eb211510, Zm00001eb321160, Zm00001eb373290, Zm00001eb002380, Zm00001eb004210, Zm00001eb040790, Zm00001eb178360, Zm00001eb187910, Zm00001eb233720, Zm00001eb298620, Zm00001eb389420

This is the pathway 6-gingerol analog biosynthesis (engineered)

Identifier: PWY-6920
Pathway class: Secondary Metabolite Biosynthesis
References: PMID 20836112, 16890967, 20836122

Summary (from the reference record of this pathway):
Ginger (Zingiber officinale) and turmeric (Curcuma longa) both belong to the ginger family (Zingiberaceae). They accumulate bioactive compounds in their rhizomes, gingerols in ginger and curcuminoids in turmeric [PMID 16890967]. Gingerols such as 6-gingerol, 6-dehydrogingerdione and 6-shogaol are known to have enormous human health beneficial effects, most notably anticancer. Gingerol biosynthesis is thus a highly desired target for bioengineer. However, the biosynthesis pathway of gingerols in planta is not fully understood [PMID 20836122, 16890967]. Recently, a combinatory pathway was successfully constructed and expressed in E. coli [PMID 20836122]. The system was composed of: 1) A short chain fatty acid CoA ligase from rice that efficiently converted octanoate, supplied in the medium, to octanoyl-CoA. 2) A portion of the beta oxidation pathway from yeast that included Pox1p (acyl-CoA oxidase) and Fox2p (bifunctional with 2-enoyl-CoA hydratase and 3S-hydroxyacyl-CoA dehydrogenase activities). This beta oxidation system converted octanoyl-CoA to its corresponding 3-oxoacyl-CoA, 3-oxooctanoyl-CoA. The yeast enzymes were chosen because of the bi-functional enzyme encoded by Fox2p so that only two enzymes, instead of three, are needed in the overall conversion. 3-oxoacyl-CoA thiolase was not over-expressed in this system so that over-produced 3-oxooctanoyl-CoA was not further metabolized via the rest of beta oxidation pathway. 3) A 4-coumarate CoA ligase from Lithospermum erythrorhizon that converted p-coumarate to p-coumaroyl-CoA. 4) And finally, a curcuminoid synthase (CUS) from rice that can effectively condense p-coumaroyl-CoA with 3-oxooctanoyl-CoA to form p-coumaroylhexanoylmethane, an analog of 6-dehydrogingerdione and 6-gingerol. The physiological role of the rice CUS in rice plants is unclear. Rice does not produce gingerols nor curcuminoids. Although several CUS have been identified from the curcuminoid-producing plant Curcuma longa [PMID 19622354, 19258320], it is not clear whether they have the same enzyme activity as the rice CUS in forming gingerol analogs. Gingerol synthase has not yet been identified in ginger [PMID 16890967]. The highest yield of p-coumaroylhexanoylmethane in the E. coli expression system was 84 mg/L.
